Carbohydrate-active enzymes of one genome, by CAZy family (locus or protein name [GenBank protein]).
Glycoside Hydrolases (GH) in 4 proteins; GlycosylTransferases (GT) in 27 proteins; Carbohydrate Esterases (CE) in 1 proteins; Carbohydrate-Binding Modules (CBM) in 1 proteins

GH23
  UPTC15744_00809 (SlT) [XMD72827.1]
GH23+CBM50
  UPTC15744_00736 (MltD) [XMD72754.1]
GH73
  UPTC15744_00068 [XMD72136.1]
GHnc
  UPTC15744_00017 [XMD72087.1]
GT2
  UPTC15744_01331 (WaaV) [XMD73331.1]
  UPTC15744_01338 [XMD73338.1]
  UPTC15744_00316 [XMD72379.1]
  UPTC15744_00314 [XMD72377.1]
GT2+GT2
  UPTC15744_01339 [XMD73339.1]
GT4
  UPTC15744_01348 (PglA) [XMD73348.1]
  UPTC15744_01346 (PglJ) [XMD73346.1]
  UPTC15744_01345 (PglH) [XMD73345.1]
  UPTC15744_00318 [XMD72381.1]
GT9
  UPTC15744_01330 (WaaF) [XMD73330.1]
  UPTC15744_01341 (WaaC) [XMD73341.1]
GT19
  UPTC15744_01462 (LpxB) [XMD73459.1]
GT25
  UPTC15744_01332 (fragment) [XMD73332.1]
GT28
  UPTC15744_00840 (MurG) [XMD72857.1]
GT30
  UPTC15744_01092 (KdtA) [XMD73096.1]
GT32
  UPTC15744_01337 [XMD73337.1]
GT42
  UPTC15744_01336 [XMD73336.1]
GT51
  UPTC15744_01167 (PbpA) [XMD73171.1]
  UPTC15744_01596 (PbpB) [XMD73579.1]
GT66
  UPTC15744_01347 (PglB) [XMD73347.1]
GT107+GT107
  UPTC15744_00321 (KpsC) [XMD72383.1]
GT119
  UPTC15744_00655 (FtsW) [XMD72681.1]
  UPTC15744_00688 (RodA) [XMD72707.1]
GTnc
  UPTC15744_00724 [XMD72742.1]
  UPTC15744_00026 [XMD72096.1]
  UPTC15744_00311 [XMD72374.1]
  UPTC15744_01410 (PseG) [XMD73407.1]
CE11
  UPTC15744_00226 (LpxC) [XMD72291.1]

Together, these records describe Campylobacter lari RM15744.